Protein lipoylation via exogenous pathway in Peribacillus saganii

Class: Protein modification. Proteins placed by automatic annotation (unreviewed entries).

Sub-pathway: protein N(6)-(lipoyl)lysine from lipoate
Step 1 of 2: lipoate--protein ligase (EC 6.3.1.20). Genes: D0469_19700 (A0A372LEC1)
  L-lysyl-[lipoyl-carrier protein] + (R)-lipoate + ATP = N(6)-[(R)-lipoyl]-L-lysyl-[lipoyl-carrier protein] + AMP + diphosphate + H(+) [RHEA:49288]
